Organism: Trifolium pratense
Source: MapMan bin assignment (PLAZA 5.0)

Genes assigned to this bin (1):
- TPR.G6371

MapMan bin: Cell cycle organisation > cytokinesis > preprophase microtubule organization > microtubule orientation-stabilizing factor (SABRE)
Identifier: 13.4.1.5
Parent bin: Cell cycle organisation > cytokinesis > preprophase microtubule organization
